Organism: Homo sapiens

Predicted complexes listed under this subunit:
- ZBBX, [this subunit] [hu.MAP3]
- ZBBX, RAB15, [this subunit] [hu.MAP3]

Subunit: KIAA0232